Gut microbiome atlas model msp_0056, a genome-scale metabolic model of unclassified Lachnoclostridium (metagenomic species pangenome msp_0056): subsystems with one or two reactions
The model file names no subsystems; reactions are grouped by the subsystem or pathway that their identifiers have in BiGG, VMH, KEGG or MetaCyc, so a group may be only a fragment of its pathway.

(aminomethyl)phosphonate degradation
- H2O + PPi -> 2 Phosphate + 2 H+ in the cytosol. Pyrophosphate phosphohydrolase (EC 3.6.1.1), no gene assigned.

nylon-6 oligomer degradation
- H2O + N-(6-Aminohexanoyl)-6-aminohexanoate <-> 2 Epsilcapramine in the cytosol. N-(6-Aminohexanoyl)-6-aminohexanoate amidohydrolase (EC 3.5.1.46), no gene assigned.

pyruvate fermentation to acetate and lactate I
- NAD + CoA + Pyruvate -> NADH + CO2 + Acetyl-CoA in the cytosol. pyruvate:NAD+ 2-oxidoreductase (CoA-acetylating) (EC 1.2.4.1, 1.8.1.4, 2.3.1.12, 1.2.1.51), no gene assigned.

superoxide radicals degradation
- 2 O2- -> O2 + H2O2 in the cytosol. Superoxide:superoxide oxidoreductase (EC 1.15.1.1), no gene assigned.

superpathway of chorismate metabolism
- H2O + GTP -> Formate + H+ + 7,8-Dihydroneopterin 3'-triphosphate in the cytosol. GTP 7,8-8,9-dihydrolase (EC 3.5.4.16), no gene assigned.

S-methyl-5-thio-alpha-D-ribose 1-phosphate degradation II
- MTTL + O-Acetyl-L-homoserine -> Acetate + L-Methionine + H+ in the cytosol. O-Acetyl-L-homoserine acetate-lyase (adding methanethiol) (EC 2.5.1.49, 4.2.99.10), no gene assigned.

pentose phosphate pathway (oxidative branch) I
- NADP + D-glucose-6-phosphate <-> NADPH + H+ + 6-phospho-D-glucono-1-5-lactone in the cytosol. D-Glucose-6-phosphate:NADP+ 1-oxoreductase (EC 1.1.1.49), no gene assigned.

sorbitol biosynthesis II
- D-Glucose + D-Fructose -> Gluconolactone + Sorbitol in the cytosol. D-Glucose:D-fructose oxidoreductase (EC 1.1.99.28), no gene assigned.

glycerol degradation V
- Phosphoenolpyruvate + Glycerone -> Pyruvate + Glycerone-phosphate in the cytosol. Phosphoenolpyruvate:glycerone phosphotransferase (EC 2.7.1.121), no gene assigned.

choline-O-sulfate degradation
- H2O + Choline sulfate -> Sulfate + H+ + Choline in the cytosol. Choline sulfate sulfohydrolase (EC 3.1.6.6), no gene assigned.

Biotin metabolism
- PPi + Biotinyl-5-AMP -> ATP + H+ + BIOT in the cytosol. Biotin:CoA ligase (AMP-forming) (EC 6.2.1.11, 6.3.4.9, 6.3.4.10, 6.3.4.11, 6.3.4.15), no gene assigned.
- Biotinyl-5-AMP + Apo-[carboxylase] -> AMP + Holo-[carboxylase] in the cytosol. Biotinyl-5'-AMP:apo-[carboxylase] ligase (AMP-forming) (EC 6.3.4.9, 6.3.4.10, 6.3.4.11, 6.3.4.15), no gene assigned.

superpathway of (Kdo)2-lipid A biosynthesis
- D-Arabinose5-phosphate <-> D-Ribulose5-phosphate in the cytosol. D-Arabinose-5-phosphate ketol-isomerase (EC 5.3.1.13), no gene assigned.

succinoglycan biosynthesis
- UDP-galactose + Undecaprenylphosphate <-> UMP + alpha-D-Galactosyl-diphosphoundecaprenol in the cytosol. UDP galactose:undecaprenyl-phosphate galactose phosphotransferase (EC 2.7.8.6), no gene assigned.

D-arabinose degradation II
- D-Arabinose <-> D-Ribulose in the cytosol. D-Arabinose ketol-isomerase (EC 5.3.1.3), no gene assigned.

4-hydroxyphenylacetate degradation
- 4-Hydroxy-2-ketopimelate <-> Pyruvate + 4-Oxobutanoate in the cytosol. 4-hydroxy-2-oxo-heptandioate succinate semialdehyde-lyase (EC 4.1.2.-), no gene assigned.

L-idonate degradation
- NADH + H+ + 5-Dehydrogluconate -> NAD + GLCN in the cytosol. D-Gluconate:NAD+ 5-oxidoreductase (EC 1.1.1.69), no gene assigned.
- NADPH + H+ + 5-Dehydrogluconate -> NADP + GLCN in the cytosol. D-Gluconate:NADP+ 5-oxidoreductase (EC 1.1.1.69), no gene assigned.

sedoheptulose bisphosphate bypass
- ATP + Sedoheptulose7-phosphate -> ADP + Sedoheptulose 1,7-bisphosphate in the cytosol. ATP:Sedoheptulose 7-phosphate 1-phosphotransferase (EC 2.7.1.11), no gene assigned.

Retinol metabolism
- NADH + H+ + Retinal -> NAD + Retinol in the cytosol. Retinol:NAD+ oxidoreductase (EC 1.1.1.105, 1.1.1.1), no gene assigned.

rutin degradation
- O2 + H+ + Quercetin -> CO + 2-Protocatechoylphloroglucinolcarboxylate in the cytosol. quercetin:oxygen 2,3-oxidoreductase (decyclizing) (EC 1.13.11.24), no gene assigned.

C5-Branched dibasic acid metabolism
- H+ + cis-Aconitate -> CO2 + Itaconate in the cytosol. cis-Aconitate carboxy-lyase (EC 4.1.1.6), no gene assigned.

L-lysine biosynthesis I
- Pyruvate + L-Aspartate4-semialdehyde -> 2 H2O + H+ + Dihydrodipicolinate in the cytosol. L-Aspartate-4-semialdehyde hydro-lyase (adding pyruvate and (EC 4.2.1.52), no gene assigned.

glycocholate metabolism (bacteria)
- NADH + H+ + 3alpha,12alpha-Dihydroxy-7-oxo-5beta-cholanate -> NAD + Cholate in the cytosol. 3alpha,7alpha,12alpha-Trihydroxy-5beta-cholanate:NAD+ (EC 1.1.1.159), no gene assigned.

phenylmercury acetate degradation
- NADP + Hg -> NADPH + H+ + Hg2+ in the cytosol. Hg:NADP+ oxidoreductase (EC 1.16.1.1), no gene assigned.

Tropane, piperidine and pyridine alkaloid biosynthesis
- NADPH + H+ + Tropinone -> NADP + Tropine in the cytosol. pseudotropine:NADP+ 3-oxidoreductase (EC 1.1.1.206, 1.1.1.236), no gene assigned.
- PLCT + (E)-Cinnamoyl-CoA <-> (E)-Cinnamate + (R)-Phenyllactyl-CoA in the cytosol. (E)-cinnamoyl-CoA:(R)-phenyllactate CoA-transferase (EC 2.8.3.17), no gene assigned.

superpathway of pentose and pentitol degradation
- D-Arabinonate -> H2O + 2-Dehydro-3-deoxy-D-xylonate in the cytosol. D-Arabinonate hydro-lyase (EC 4.2.1.5), no gene assigned.

methylglyoxal degradation VI
- NADH + H+ + D-Lactaldehyde -> NAD + (R)-1,2-Propanediol in the cytosol. (R)-Propane-1,2-diol:NAD+ oxidoreductase (EC 1.1.1.77), no gene assigned.

L-cysteine degradation III
- HCN + Mercaptopyruvate <-> Pyruvate + H+ + Thiocyanate in the cytosol. 3-mercaptopyruvate:cyanide sulfurtransferase (EC 2.8.1.2), no gene assigned.

L-asparagine degradation III (mammalian)
- H2O + N4-(Acetyl-beta-D-glucosaminyl)asparagine <-> L-Aspartate + H+ + N-Acetyl-beta-D-glucosaminylamine in the cytosol. N4-(beta-N-Acetyl-D-glucosaminyl)-L-asparagine amidohydrolase (EC 3.5.1.26), no gene assigned.

superpathway of seleno-compound metabolism
- O-Acetyl-L-serine + Selenide <-> Acetate + H+ + Selenocysteine in the cytosol. O3-Acetyl-L-serine acetate-lyase (adding hydrogen sulfide) (EC 2.5.1.47), no gene assigned.

4-hydroxymandelate degradation
- (S)-4-Hydroxymandelate <-> (R)-4-Hydroxymandelate in the cytosol. (S)-4-Hydroxymandelate racemase (EC 5.1.2.2), no gene assigned.

Steroid biosynthesis
- S-Adenosyl-L-methionine + Zymosterol -> S-Adenosyl-homocysteine + H+ + Fecosterol in the cytosol. S-Adenosyl-L-methionine:zymosterol C-methyltransferase (EC 2.1.1.41), no gene assigned.
- S-Adenosyl-L-methionine + Cycloartenol -> S-Adenosyl-homocysteine + H+ + 24-Methylenecycloartanol in the cytosol. rxn07312 (EC 2.1.1.41), no gene assigned.

enterobacterial common antigen biosynthesis
- 2-Oxoglutarate + dTDP-4-amino-4,6-dideoxy-D-galactose -> L-Glutamate + dTDP-4-oxo-6-deoxy-D-glucose in the cytosol. dTDP-4-amino-4,6-dideoxy-D-galactose:2-oxoglutarate aminotransferase (EC 2.6.1.59, 2.6.1.33), no gene assigned.

lactose degradation II
- H2O + 3-Ketolactose -> beta-D-Glucose + 3-Keto-beta-D-galactose in the cytosol. 3-Ketolactose galactohydrolase (EC 3.2.1.23), no gene assigned.

galactitol degradation
- NAD + Galactitol 1-phosphate <-> NADH + H+ + L-Tagatose 6-phosphate in the cytosol. galactitol-1-phosphate:NAD+ oxidoreductase (EC 1.1.1.251), no gene assigned.

Polycyclic aromatic hydrocarbon degradation
- NAD + Phthalate-4,5-cis-dihydrodiol -> NADH + H+ + 4,5-Dihydroxyphthalate in the cytosol. cis-4,5-dihydroxycyclohexa-1(6),2-diene-1,2-dicarboxylate:NAD+ (EC 1.3.1.64), no gene assigned.

Ethylbenzene degradation
- CoA + Benzoyl acetyl-CoA -> Acetyl-CoA + Benzoyl-CoA in the cytosol. rxn03796 (EC 2.3.1.16, 2.3.1.-), no gene assigned.

Atrazine degradation
- Ethylamine + N-Isopropylammelide -> H2O + H+ + Hydroxyatrazine in the cytosol. 4-(Ethylamino)-2-hydroxy-6-(isopropylamino)-1,3,5-triazine (EC 3.5.99.3), no gene assigned.
- H2O + 2-Chloro-4-hydroxy-6-amino-1,3,5-triazine <-> H+ + Cl- + Ammelide in the cytosol. 4-(ethylamino)-2-hydroxy-6-(isopropylamino)-1,3,5-triazine (EC 3.5.99.3), no gene assigned.

poly(ribitol phosphate) wall teichoic acid biosynthesis I (B. subtilis)
- UDP-N-acetyl-D-mannosamine + Undecaprenyl diphospho N-acetyl-glucosamine <-> UDP + N-Acetyl-beta-D-mannosaminyl-1,4-N-acetyl-D- glucosaminyldiphosphoundecaprenol in the cytosol. UDP-N-acetyl-D-mannosamine:N-acetyl-beta-D- (EC 2.4.1.187), no gene assigned.

acetyl-CoA fermentation to butanoate II
- NADPH + H+ + Acetoacetyl-CoA -> NADP + 3-Hydroxybutanoyl-CoA in the cytosol. (S)-3-Hydroxybutanoyl-CoA:NADP+ oxidoreductase (EC 1.1.1.157), no gene assigned.

unsaturated, even numbered fatty acid beta-oxidation
- H2O + Crotonyl-CoA <-> 3-Hydroxybutanoyl-CoA in the cytosol. rxn03874 (EC 4.2.1.17), no gene assigned.

Butirosin and neomycin biosynthesis
- NADH + FMN + H+ -> NAD + FMNH2 in the cytosol. FMNH2:NAD+ oxidoreductase (EC 1.5.1.29), no gene assigned.
- NADPH + FMN + H+ -> NADP + FMNH2 in the cytosol. FMNH2:NADP+ oxidoreductase (EC 1.5.1.29), no gene assigned.

Isoflavonoid biosynthesis
- NADPH + H+ + 2'-Hydroformononetin <-> NADP + Vestitone in the cytosol. vestitone:NADP+ oxidoreductase (EC 1.3.1.45), no gene assigned.

Biosynthesis of ansamycins
- ribose-5-phosphate + Aminofructose 6-phosphate -> Sedoheptulose7-phosphate + Iminoerythrose 4-phosphate in the cytosol. sedoheptulose-7-phosphate:D-glyceraldehyde-3-phosphate (EC 2.2.1.1), no gene assigned.

Naphthalene degradation
- NADH + H+ + 1-Naphthaldehyde -> NAD + 1-Naphthalenemethanol in the cytosol. alcohol:NAD+ oxidoreductase (EC 1.1.1.1), no gene assigned.
- NADH + H+ + 2-Naphthaldehyde -> NAD + (2-Naphthyl)methanol in the cytosol. alcohol:NAD+ oxidoreductase (EC 1.1.1.1), no gene assigned.

Metabolism of xenobiotics by cytochrome P450
- NADP + 1,2-Dihydronaphthalene-1,2-diol -> NADPH + H+ + 1,2-Naphthalenediol in the cytosol. 1,2-Dihydronaphthalene-1,2-diol dehydrogenase (EC 1.3.1.20), no gene assigned.
- NADH + H+ + Chloral hydrate -> H2O + NAD + Trichloroethanol in the cytosol. Trichloroethanol:NAD+ oxidoreductase (EC 1.1.1.1), no gene assigned.

colanic acid building blocks biosynthesis
- GDP-4-dehydro-D-rhamnose <-> GDP-4-keto-6-L-deoxygalactose in the cytosol. rxn04865 (EC 1.1.1.271), no gene assigned.

formaldehyde oxidation II (glutathione-dependent)
- NADP + S-(Hydroxymethyl)glutathione -> NADPH + H+ + S-Formylglutathione in the cytosol. S-(hydroxymethyl)glutathione:NADP+ oxidoreductase (EC 1.1.1.284), no gene assigned.

adenosylcobalamin biosynthesis II (aerobic)
- S-Adenosyl-homocysteine + H+ + Precorrin 2 -> S-Adenosyl-L-methionine + Precorrin 1 in the cytosol. S-adenosyl-L-methionine:precorrin-1 C-methyltransferase (EC 2.1.1.107), no gene assigned.
- S-Adenosyl-homocysteine + H+ + Precorrin 1 -> S-Adenosyl-L-methionine + UroporphyrinogenIII in the cytosol. S-adenosyl-L-methionine:uroporphyrinogen-III C-methyltransferase (EC 2.1.1.107), no gene assigned.

oxalate degradation II
- Oxalate + Formyl-CoA <-> Formate + Oxalyl-CoA in the cytosol. formyl-CoA:oxalate CoA-transferase (EC 2.8.3.16), no gene assigned.

tetrahydropteridine recycling
- NAD + Tetrahydropteridine -> NADH + H+ + Dihydropteridine in the cytosol. 5,6,7,8-tetrahydropteridine:NADH+ oxidoreductase (EC 1.5.1.34), no gene assigned.
- NADP + Tetrahydropteridine -> NADPH + H+ + Dihydropteridine in the cytosol. 5,6,7,8-tetrahydropteridine:NADPH+ oxidoreductase (EC 1.5.1.34), no gene assigned.

long-chain fatty acid activation
- ATP + CoA + H+ + Myristic acid -> PPi + AMP + Myristoyl-CoA in the cytosol. fatty-acid--CoA ligase (tetradecanoate) (EC 6.2.1.3), no gene assigned.

N-Glycan biosynthesis
- GDP-mannose + Dolichyl phosphate <-> GDP + Dolichyl phosphate D-mannose in the cytosol. GDPmannose:dolichyl-phosphate O-beta-D-mannosyltransferase (EC 2.4.1.83), no gene assigned.

S-adenosyl-L-methionine cycle I
- S-Ribosylhomocysteine -> Homocysteine + 4-5-dihydroxy-2-3-pentanedione in the cytosol. S-(5-deoxy-D-ribos-5-yl)-L-homocysteine homocysteine-lyase (EC 4.4.1.21), no gene assigned.

Ether lipid metabolism
- Acyl-CoA + 1-Alkyl-sn-glycero-3-phosphate -> CoA + 2-Acyl-1-alkyl-sn-glycero-3-phosphate in the cytosol. Acetyl-CoA:1-alkyl-sn-glycero-3-phosphate 2-O-acetyltransferase (EC 2.3.1.51), no gene assigned.

Glycosphingolipid biosynthesis - ganglio series
- H2O + GM2 -> N-Acetyl-D-chondrosamine + GM3 in the cytosol. N-Acetyl-D-galactosaminyl-(N-acetylneuraminyl)-D-galactosyl-D- (EC 3.2.1.52), no gene assigned.

Penicillin and cephalosporin biosynthesis
- H2O + Penam -> H+ + Penicilloic acid in the cytosol. Penicillin hydrolase (EC 3.5.2.6), no gene assigned.

UREA CYCLE
- 2 ATP + NH3 + H2CO3 -> 2 ADP + Phosphate + H+ + Carbamoylphosphate in the cytosol. rxn07456 (EC 6.3.5.5), no gene assigned.

vancomycin resistance I
- H2O + Ala-Ala <-> 2 D-Alanine in the cytosol. D-Ala-D-Ala dipeptidase (EC 3.4.13.22, 3.4.17.14), no gene assigned.

Biosynthesis of unsaturated fatty acids
- NADPH + H+ + 3-Oxostearoyl-CoA -> NADP + 3-Hydroxystearoyl-CoA in the cytosol. rxn07573 (EC 1.1.1.-), no gene assigned.

Lipoic acid metabolism
- ATP + H+ + Lipoate <-> PPi + Lipoyl-AMP in the cytosol. ATP:lipoate adenylyltransferase (EC 2.7.7.63), no gene assigned.
- Lipoyl-AMP + Apoprotein -> AMP + H+ + Protein N6-(lipoyl)lysine in the cytosol. rxn07585 (EC 2.7.7.63), no gene assigned.

superpathway of cytosolic glycolysis (plants), pyruvate dehydrogenase and TCA cycle
- NAD + CoA + 2-Oxoglutarate -> NADH + CO2 + Succinyl-CoA in the cytosol. 2-Oxogluterate dehydrogenase (EC 1.2.4.2, 1.8.1.4, 2.3.1.61), no gene assigned.

superpathway of fatty acid biosynthesis II (plant)
- NADH + H+ + (2E)-Hexadecenoyl-[acp] -> NAD + Palmitoyl-ACP in the cytosol. enoyl-[acyl-carrier-protein] reductase (NADH) (n-C16:0) (EC 1.3.1.9), no gene assigned.
- H2O + Palmitoyl-ACP -> H+ + Palmitate + ACP in the cytosol. fatty-acyl-ACP hydrolase (EC 3.1.2.14), no gene assigned.

superpathway of branched chain amino acid biosynthesis
- NADPH + H+ + 2-Aceto-2-hydroxybutanoate -> NADP + 2,3-Dihydroxy-3-methylvalerate in the cytosol. ketol-acid reductoisomerase (2-Acetolactate) (EC 1.1.1.86), no gene assigned.

spermine and spermidine degradation I
- Acetyl-CoA + Spermidine -> CoA + H+ + N1-Acetylspermidine in the cytosol. Spermidine acetyltransferase (EC 2.3.1.57), no gene assigned.

superpathway of phospholipid biosynthesis I (bacteria)
- Glycerol-3-phosphate + strcoa -> CoA + 1-octadecanoyl-sn-glycerol 3-phosphate in the cytosol. stearoyl-glycerol-3-phosphate O-acyltransferase (EC 2.3.1.15), no gene assigned.

fructoselysine and psicoselysine degradation
- ATP + fructoselysine -> ADP + Fructoselysine 6-phosphate in the cytosol. rxn11510 (EC 2.7.1.-), no gene assigned.

Flavone and flavonol biosynthesis
- H2O + Luteolin 7-O-[beta-D-glucuronosyl-(1->2)-beta-D-glucuronide]-4'-O-beta-D- glucuronide -> Glucuronate + Luteolin 7-O-beta-D-diglucuronide in the cytosol. beta-D-glucuronoside glucuronosohydrolase (EC 3.2.1.31), no gene assigned.

1,5-anhydrofructose degradation
- NADPH + H+ + 1,5-Anhydro-D-fructose -> NADP + 1,5-Anhydro-D-mannitol in the cytosol. 1,5-anhydro-D-mannitol:NADP+ oxidoreductase (EC 1.1.1.292), no gene assigned.

sulfide oxidation III (persulfide dioxygenase)
- H2O + O2 + S-Sulfanylglutathione -> GSH + Sulfite in the cytosol. S-sulfanylglutathione:oxygen oxidoreductase (EC 1.13.11.18), no gene assigned.

ketogluconate metabolism
- NADP + L-Sorbosonate <-> NADPH + H+ + 2,5-diketo-D-gluconate in the cytosol. 2-dehydro-L-idonate:NADP+ 5-oxidoreductase (EC 1.1.1.274), no gene assigned.

ATP biosynthesis
- ADP [cytosol] + Phosphate [cytosol] + 4 H+ [extracellularC] -> H2O [cytosol] + ATP [cytosol] + 3 H+ [cytosol]. ATP synthase (four protons for one ATP) (periplasm) (EC 3.6.3.14, 7.1.2.2), no gene assigned.

L-leucine degradation I
- ADP + Phosphate + Isovaleryl-CoA -> ATP + CoA + Isovaleric acid in the cytosol. 4-Methyl-2-oxopentanoate:NAD+ oxidoreductase (EC 1.2.1.25), no gene assigned.